Carbohydrate-active enzymes of one genome, by CAZy family (locus or protein name [GenBank protein]).
Glycoside Hydrolases (GH) in 112 proteins; GlycosylTransferases (GT) in 49 proteins; Polysaccharide Lyases (PL) in 6 proteins; Carbohydrate Esterases (CE) in 11 proteins; Carbohydrate-Binding Modules (CBM) in 37 proteins

GH1
  ACM26V_13525 [XOO44604.1]
  ACM26V_14405 [XOO44772.1]
  ACM26V_14310 [XOO44754.1]
  ACM26V_12200 [XOO48940.1]
  ACM26V_14800 [XOO44847.1]
GH2
  ACM26V_12355 (UidA) [XOO48969.1]
  ACM26V_13360 [XOO44572.1]
  ACM26V_12100 [XOO48920.1]
  ACM26V_15180 [XOO44917.1]
GH3
  ACM26V_22375 [XOO46232.1]
  ACM26V_04895 [XOO47580.1]
  ACM26V_20880 [XOO45950.1]
  ACM26V_12350 [XOO48968.1]
  ACM26V_22385 [XOO46234.1]
  ACM26V_22380 [XOO46233.1]
GH4
  ACM26V_13755 [XOO44648.1]
  ACM26V_14070 [XOO44708.1]
  ACM26V_11770 [XOO48858.1]
  ACM26V_02565 [XOO47152.1]
GH5+CBM17+CBM28
  ACM26V_14370 [XOO44766.1]
GH5+CBM46
  ACM26V_14100 [XOO44714.1]
GH8
  ACM26V_10640 [XOO48653.1]
GH10
  ACM26V_10600 [XOO48645.1]
GH11+CBM36
  ACM26V_04620 [XOO47532.1]
GH13
  ACM26V_14010 (GtfA) [XOO44698.1]
  ACM26V_16990 [XOO45262.1]
  ACM26V_18625 (TreC) [XOO45541.1]
  ACM26V_11425 (PulA) [XOO48797.1]
  ACM26V_15195 (GtfA) [XOO44920.1]
  ACM26V_21600 [XOO46085.1]
GH16+CBM4+CBM4+CBM4
  ACM26V_14700 [XOO44827.1]
GH20
  ACM26V_13780 [XOO44653.1]
GH23
  ACM26V_09820 [XOO48499.1]
GH27
  ACM26V_02435 [XOO49029.1]
GH28
  ACM26V_09465 [XOO48430.1]
  ACM26V_09400 [XOO48417.1]
GH30+CBM13
  ACM26V_15805 [XOO45035.1]
GH31
  ACM26V_14315 (YicI) [XOO44755.1]
GH32
  ACM26V_03130 [XOO47258.1]
  ACM26V_12390 [XOO48974.1]
  ACM26V_15205 [XOO44922.1]
  ACM26V_14830 [XOO44853.1]
  ACM26V_12400 [XOO48976.1]
GH35
  ACM26V_21405 [XOO46047.1]
  ACM26V_15110 [XOO44904.1]
  ACM26V_12085 [XOO48917.1]
GH36
  ACM26V_13405 [XOO44581.1]
  ACM26V_15105 [XOO44903.1]
GH39
  ACM26V_21185 (fragment) [XOO46008.1]
GH42
  ACM26V_04730 [XOO47550.1]
  ACM26V_22495 [XOO49207.1]
  ACM26V_15100 [XOO44902.1]
  ACM26V_12295 [XOO48959.1]
  ACM26V_14350 [XOO44762.1]
GH43
  ACM26V_21360 [XOO46038.1]
  ACM26V_14580 [XOO49143.1]
  ACM26V_09405 [XOO48418.1]
  ACM26V_20530 [XOO45884.1]
  ACM26V_14265 [XOO44746.1]
  ACM26V_07275 [XOO48018.1]
  ACM26V_05345 [XOO47663.1]
  ACM26V_02760 [XOO47191.1]
GH43+CBM6
  ACM26V_20520 [XOO45882.1]
GH43+CBM91
  ACM26V_09390 [XOO48416.1]
  ACM26V_20915 [XOO45957.1]
  ACM26V_09395 [XOO49094.1]
  ACM26V_21205 [XOO46011.1]
  ACM26V_22430 [XOO49205.1]
  ACM26V_10645 [XOO48654.1]
GH43+GH43
  ACM26V_11840 [XOO48871.1]
  ACM26V_11845 [XOO48872.1]
GH51
  ACM26V_14235 [XOO44741.1]
  ACM26V_14260 [XOO49140.1]
GH53
  ACM26V_15475 [XOO44974.1]
GH53+CBM61
  ACM26V_15460 [XOO44971.1]
GH59
  ACM26V_15810 [XOO45036.1]
GH65
  ACM26V_02000 [XOO47045.1]
GH67
  ACM26V_21190 [XOO49193.1]
GH73
  ACM26V_15900 [XOO45052.1]
GH88
  ACM26V_21400 [XOO46046.1]
  ACM26V_20610 [XOO45900.1]
GH95
  ACM26V_20525 [XOO45883.1]
  ACM26V_14345 [XOO44761.1]
GH105
  ACM26V_12290 [XOO48958.1]
  ACM26V_09385 [XOO48415.1]
  ACM26V_11930 [XOO48889.1]
GH106
  ACM26V_11895 [XOO48882.1]
GH113
  ACM26V_13425 [XOO44585.1]
  ACM26V_13400 [XOO44580.1]
GH115
  ACM26V_11945 [XOO48892.1]
  ACM26V_12305 [XOO48960.1]
GH120
  ACM26V_03290 [XOO47289.1]
  ACM26V_22215 [XOO46201.1]
  ACM26V_03255 [XOO47282.1]
GH126
  ACM26V_15430 [XOO44965.1]
GH130
  ACM26V_13390 [XOO44578.1]
  ACM26V_13380 [XOO44576.1]
GH146
  ACM26V_05435 [XOO47677.1]
GH154
  ACM26V_21410 [XOO46048.1]
  ACM26V_15820 [XOO45038.1]
GH159
  ACM26V_20540 [XOO45886.1]
GH171
  ACM26V_13750 [XOO44647.1]
GHnc
  ACM26V_24355 [XOO46595.1]
GT2
  ACM26V_01080 [XOO46872.1]
  ACM26V_09775 [XOO48490.1]
  ACM26V_02505 [XOO47141.1]
  ACM26V_05750 [XOO47734.1]
  ACM26V_21795 [XOO46122.1]
  ACM26V_15435 [XOO44966.1]
  ACM26V_15960 (fragment) [XOO45062.1]
  ACM26V_15750 (fragment) [XOO45024.1]
  ACM26V_16755 [XOO45216.1]
  ACM26V_05785 [XOO47740.1]
  ACM26V_05845 [XOO47752.1]
  ACM26V_22395 [XOO46236.1]
  ACM26V_05805 [XOO47744.1]
GT2+GT4
  ACM26V_15945 [XOO45061.1]
GT2+GTnc
  ACM26V_15940 (fragment) [XOO45060.1]
GT4
  ACM26V_05775 (fragment) [XOO47738.1]
  ACM26V_05800 [XOO47743.1]
  ACM26V_15965 [XOO45063.1]
  ACM26V_15970 [XOO45064.1]
  ACM26V_05780 [XOO47739.1]
  ACM26V_05795 [XOO47742.1]
  ACM26V_02500 (fragment) [XOO47140.1]
  ACM26V_05745 [XOO47733.1]
  ACM26V_02470 [XOO47134.1]
  ACM26V_05740 [XOO47732.1]
  ACM26V_05235 [XOO47641.1]
  ACM26V_06315 [XOO47843.1]
  ACM26V_05840 [XOO47751.1]
  ACM26V_15765 [XOO45027.1]
  ACM26V_01715 (BshA) [XOO46989.1]
GT5
  ACM26V_11445 [XOO48800.1]
GT28
  ACM26V_08770 (MurG) [XOO48298.1]
GT35
  ACM26V_11450 [XOO48801.1]
GT51
  ACM26V_01780 [XOO47001.1]
  ACM26V_16420 [XOO45152.1]
  ACM26V_11270 [XOO48769.1]
  ACM26V_22915 [XOO46316.1]
  ACM26V_23565 [XOO46441.1]
GT119
  ACM26V_11505 (FtsW) [XOO48811.1]
  ACM26V_22415 [XOO46240.1]
  ACM26V_20365 (RodA) [XOO45851.1]
  ACM26V_08775 (SpovE) [XOO48299.1]
  ACM26V_11500 [XOO48810.1]
GT122
  ACM26V_05755 [XOO47735.1]
GTnc
  ACM26V_15730 [XOO45020.1]
  ACM26V_15745 [XOO45023.1]
  ACM26V_02465 [XOO47133.1]
PL11
  ACM26V_11785 [XOO49123.1]
PL22
  ACM26V_11925 [XOO48888.1]
PL26
  ACM26V_13565 [XOO44612.1]
PL33
  ACM26V_15835 [XOO45041.1]
  ACM26V_21395 [XOO46045.1]
CE4
  ACM26V_18825 (PdaB) [XOO45581.1]
  ACM26V_09630 [XOO48463.1]
  ACM26V_08035 [XOO48160.1]
  ACM26V_22000 (PdaA) [XOO46163.1]
  ACM26V_13635 [XOO44626.1]
  ACM26V_06555 [XOO47886.1]
CE7
  ACM26V_13450 [XOO44590.1]
CE8
  ACM26V_09435 (fragment) [XOO48424.1]
CE9
  ACM26V_03035 (NagA) [XOO47239.1]
CE12
  ACM26V_09470 [XOO48431.1]
CE14
  ACM26V_01710 (Bshb1) (fragment) [XOO49025.1]
CBM6
  ACM26V_14690 (fragment) [XOO49144.1]
CBM6+GH3
  ACM26V_14305 [XOO44753.1]
CBM13+PL1
  ACM26V_14500 [XOO44790.1]
CBM22+CBM22+CBM22+GH10+CBM9
  ACM26V_03270 [XOO47285.1]
  ACM26V_03275 [XOO47286.1]
CBM22+CBM22+GH43+CBM6
  ACM26V_20515 [XOO45881.1]
CBM34+GH13
  ACM26V_13355 [XOO44571.1]
CBM41+CBM41+GH13+CBM41+CBM41+CBM48+GH13
  ACM26V_14475 [XOO49142.1]
CBM48+GH13
  ACM26V_11430 (GlgB) [XOO49115.1]
CBM50
  ACM26V_07250 [XOO48015.1]
  ACM26V_05265 [XOO47647.1]
  ACM26V_10580 [XOO48641.1]
  ACM26V_05110 [XOO47620.1]
  ACM26V_23620 (SafA) [XOO46451.1]
CBM50+CBM50
  ACM26V_02005 [XOO47046.1]
  ACM26V_02265 [XOO47094.1]
CBM50+CBM50+CBM50
  ACM26V_02115 [XOO47068.1]
CBM50+GH18
  ACM26V_09625 [XOO48462.1]
CBM61+CBM61+GH53+CBM61
  ACM26V_02975 [XOO47229.1]

The entry described above is Salipaludibacillus sp. HK11.